Organism: Caldicellulosiruptor obsidiansis OB47. Proteins placed by automatic annotation (unreviewed entries).

Sub-pathway: L-methionine from S-methyl-5-thio-alpha-D-ribose 1-phosphate
Step 1 of 6: S-methyl-5-thioribose-1-phosphate isomerase (EC 5.3.1.23). Genes: mtnA (COB47_1191, D9TKF4)
  5-(methylsulfanyl)-alpha-D-ribose 1-phosphate = 5-(methylsulfanyl)-D-ribulose 1-phosphate [RHEA:19989]

Pathway: L-methionine biosynthesis via salvage pathway (amino-acid biosynthesis) in Caldicellulosiruptor obsidiansis OB47.
